A KEGG organism pathway
Organism: Botrimarina mediterranea (Prokaryotes > Bacteria > Planctomycetota > Botrimarina)
Genes are placed on KEGG's reference pathway by orthology. The organism may not use every step.

Reactions:
- UDP-glucose => UDP-glucuronate. UDP-glucose + H2O + 2 NAD+ <=> UDP-glucuronate + 2 NADH + 2 H+ (R00286, EC 1.1.1.22). Catalysed by UDPglucose 6-dehydrogenase: tuaD (Spa11_42630).
- L-Gulonate <=> L-Gulono-1,4-lactone. L-Gulono-1,4-lactone + H2O <=> L-Gulonate (R02933, EC 3.1.1.17). Catalysed by gluconolactonase: gnl (Spa11_36670).
- L-Ribulose 5-phosphate <=> D-Xylulose 5-phosphate (R05850, EC 5.1.3.4). Catalysed by L-ribulose-5-phosphate 4-epimerase: sgbE (Spa11_38730).
- GDP-mannose <=> GDP-L-galactose (R00889, EC 5.1.3.18). Catalysed by GDP-D-mannose 3', 5'-epimerase: chmD (Spa11_45150).
- L-Galactose => L-Galactono-1,4-lactone. L-Galactose + NAD+ <=> L-Galactono-1,4-lactone + NADH + H+ (R07675, EC 1.1.1.122). Catalysed by D-threo-aldose 1-dehydrogenase: pld1 (Spa11_25650).
- D-Glucuronolactone <=> D-Glucarate. D-Glucuronolactone + NAD+ + 2 H2O <=> D-Glucarate + NADH + H+ (R02957, EC 1.2.1.3). Catalysed by aldehyde dehydrogenase (NAD+): puuC (Spa11_01410).
- 2,5-Dioxopentanoate <=> 2-Oxoglutarate. 2,5-Dioxopentanoate + NADP+ + H2O <=> 2-Oxoglutarate + NADPH + H+ (R00264, EC 1.2.1.3). Catalysed by aldehyde dehydrogenase (NAD+): puuC.
- GDP-mannose <=> GDP-L-gulose (R07672, EC 5.1.3.18). Catalysed by GDP-D-mannose 3', 5'-epimerase: chmD.
- GDP-L-gulose <=> GDP-L-galactose (R07673, EC 5.1.3.-). Catalysed by GDP-D-mannose 3', 5'-epimerase: chmD.

This pathway is Ascorbate and aldarate metabolism - Botrimarina mediterranea.
KEGG pathway bmei00053
Class: Metabolism > Carbohydrate metabolism
